Pathway: Ascorbate and aldarate metabolism - Faecalibacillus intestinalis
KEGG pathway fit00053
Organism: Faecalibacillus intestinalis (Prokaryotes > Bacteria > other Bacillota > Faecalibacillus)
Projected from a reference pathway through KEGG orthologs, so not all of it need apply to this organism.
Class: Metabolism > Carbohydrate metabolism

[UDP-GlcA/GalA biosynthesis, UDP-Glc => UDP-GlcA => UDP-GalA (module M00999, complete in this genome)]
1) UDP-glucose => UDP-glucuronate. UDP-glucose + H2O + 2 NAD+ <=> UDP-glucuronate + 2 NADH + 2 H+ (R00286, EC 1.1.1.22). Catalysed by UDPglucose 6-dehydrogenase: ugd (Fi14EGH31_06790).
2) UDP-glucuronate <=> UDP-D-galacturonate (R01385, EC 5.1.3.6). Catalysed by UDP-glucuronate 4-epimerase: Fi14EGH31_06760.

[Modules complete in this genome]
* UDP-GlcA/GalA biosynthesis, UDP-Glc => UDP-GlcA => UDP-GalA (M00999)
